Photosynthesis > photophosphorylation > photosystem I > PS-I complex > component PsaG
Dioscorea dumetorum, MapMan bin assignment (PLAZA 5.0)

Identifier: 1.1.4.2.7
Parent bin: Photosynthesis > photophosphorylation > photosystem I > PS-I complex

Genes assigned to this bin (2):
- DDU473G0169
- DDU501G0028
